Phenylalanine, tyrosine and tryptophan biosynthesis - Agathobaculum sp. NTUH-O15-33
KEGG pathway agat00400
Organism: Agathobaculum sp. NTUH-O15-33 (Prokaryotes > Bacteria > Clostridia > Agathobaculum)
Genes are placed on KEGG's reference pathway by orthology. The organism may not use every step.
Class: Metabolism > Amino acid metabolism

Tryptophan biosynthesis, chorismate => tryptophan (module M00023, partly present):
Step 1: Chorismate => Anthranilate. Chorismate + Ammonia <=> Anthranilate + Pyruvate + H2O (R00985, EC 4.1.3.27). Catalysed by anthranilate synthase component I: RWV98_06335. Alternatively: Chorismate + L-Glutamine <=> Anthranilate + Pyruvate + L-Glutamate (R00986, EC 4.1.3.27). Catalysed by anthranilate synthase component I: RWV98_06335.
Step 2: Anthranilate <=> N-(5-Phospho-D-ribosyl)anthranilate. N-(5-Phospho-D-ribosyl)anthranilate + Diphosphate <=> Anthranilate + 5-Phospho-alpha-D-ribose 1-diphosphate (R01073, EC 2.4.2.18). Catalysed by anthranilate phosphoribosyltransferase: trpD (RWV98_06345).
Step 3: N-(5-Phospho-D-ribosyl)anthranilate <=> 1-(2-Carboxyphenylamino)-1-deoxy-D-ribulose 5-phosphate (R03509, EC 5.3.1.24). Catalysed by phosphoribosylanthranilate isomerase: RWV98_06355.
Step 4: 1-(2-Carboxyphenylamino)-1-deoxy-D-ribulose 5-phosphate <=> Indoleglycerol phosphate. 1-(2-Carboxyphenylamino)-1-deoxy-D-ribulose 5-phosphate <=> Indoleglycerol phosphate + CO2 + H2O (R03508, EC 4.1.1.48). Catalysed by indole-3-glycerol phosphate synthase: trpC (RWV98_06350).
Step 5: Indoleglycerol phosphate <=> L-Tryptophan. L-Serine + Indoleglycerol phosphate <=> L-Tryptophan + D-Glyceraldehyde 3-phosphate + H2O (R02722, EC 4.2.1.20). Catalysed by tryptophan synthase alpha chain: trpA (RWV98_06365); tryptophan synthase beta chain: trpB (RWV98_06360); tryptophan synthase beta chain: RWV98_16825.

Shikimate pathway, phosphoenolpyruvate + erythrose-4P => chorismate (module M00022, partly present):
Step 1: Phosphoenolpyruvate + D-Erythrose 4-phosphate => 2-Dehydro-3-deoxy-D-arabino-heptonate 7-phosphate. Phosphoenolpyruvate + D-Erythrose 4-phosphate + H2O <=> 2-Dehydro-3-deoxy-D-arabino-heptonate 7-phosphate + Orthophosphate (R01826, EC 2.5.1.54). Catalysed by 3-deoxy-7-phosphoheptulonate synthase: aroF (RWV98_02195), aroF (RWV98_10670).
Step 2: 2-Dehydro-3-deoxy-D-arabino-heptonate 7-phosphate => 3-Dehydroquinate. 2-Dehydro-3-deoxy-D-arabino-heptonate 7-phosphate <=> 3-Dehydroquinate + Orthophosphate (R03083, EC 4.2.3.4). Catalysed by 3-dehydroquinate synthase: aroB (RWV98_10675).
Step 3: 3-Dehydroquinate <=> 3-Dehydroshikimate. 3-Dehydroquinate <=> 3-Dehydroshikimate + H2O (R03084, EC 4.2.1.10). Catalysed by 3-dehydroquinate dehydratase I: RWV98_11900; 3-dehydroquinate dehydratase II: aroQ (RWV98_04690).
Step 4: 3-Dehydroshikimate <=> Shikimate. Reaction R02413. No gene is listed for this step.
Step 5: Shikimate => Shikimate 3-phosphate. Reaction R02412. No gene is listed for this step.
Step 6: Shikimate 3-phosphate <=> 5-O-(1-Carboxyvinyl)-3-phosphoshikimate. Phosphoenolpyruvate + Shikimate 3-phosphate <=> Orthophosphate + 5-O-(1-Carboxyvinyl)-3-phosphoshikimate (R03460, EC 2.5.1.19). Catalysed by 3-phosphoshikimate 1-carboxyvinyltransferase: aroA (RWV98_10690).
Step 7: 5-O-(1-Carboxyvinyl)-3-phosphoshikimate => Chorismate. 5-O-(1-Carboxyvinyl)-3-phosphoshikimate <=> Chorismate + Orthophosphate (R01714, EC 4.2.3.5). Catalysed by chorismate synthase: aroC (RWV98_10680).

Phenylalanine biosynthesis, chorismate => phenylpyruvate => phenylalanine (module M00024, partly present):
Step 1: Chorismate <=> Prephenate (R01715, EC 5.4.99.5). Catalysed by chorismate mutase: RWV98_13325; chorismate mutase / prephenate dehydratase: pheA (RWV98_10685).
Step 2: Prephenate => Phenylpyruvate. Prephenate <=> Phenylpyruvate + H2O + CO2 (R01373, EC 4.2.1.51). Catalysed by chorismate mutase / prephenate dehydratase: pheA.
Step 3: Phenylpyruvate <=> L-Phenylalanine. L-Phenylalanine + 2-Oxoglutarate <=> Phenylpyruvate + L-Glutamate (R00694, EC 2.6.1.1, 2.6.1.9). Catalysed by aspartate aminotransferase: RWV98_03725; histidinol-phosphate aminotransferase: hisC (RWV98_14955); aspartate aminotransferase: RWV98_06490.

Tyrosine biosynthesis, chorismate => HPP => tyrosine (module M00025, partly present):
Step 1: Chorismate <=> Prephenate. Reaction R01715 (RWV98_13325, pheA), as in step 1 of module M00024.
Step 2: Prephenate <=> 3-(4-Hydroxyphenyl)pyruvate. Prephenate + NAD+ <=> 3-(4-Hydroxyphenyl)pyruvate + CO2 + NADH + H+ (R01728, EC 1.3.1.12). Catalysed by prephenate dehydrogenase: RWV98_01025.
Step 3: 3-(4-Hydroxyphenyl)pyruvate <=> L-Tyrosine. L-Tyrosine + 2-Oxoglutarate <=> 3-(4-Hydroxyphenyl)pyruvate + L-Glutamate (R00734, EC 2.6.1.1, 2.6.1.9). Catalysed by aspartate aminotransferase: RWV98_03725; histidinol-phosphate aminotransferase: hisC; aspartate aminotransferase: RWV98_06490.

Further reactions:
L-Arogenate => L-Phenylalanine. L-Arogenate <=> L-Phenylalanine + H2O + CO2 (R00691, EC 4.2.1.51). Catalysed by chorismate mutase / prephenate dehydratase: pheA.
Indoleglycerol phosphate <=> Indole. Indoleglycerol phosphate <=> Indole + D-Glyceraldehyde 3-phosphate (R02340, EC 4.2.1.20). Catalysed by tryptophan synthase alpha chain: trpA; tryptophan synthase beta chain: trpB; tryptophan synthase beta chain: RWV98_16825.
Indole => L-Tryptophan. L-Serine + Indole <=> L-Tryptophan + H2O (R00674, EC 4.2.1.20). Catalysed by tryptophan synthase alpha chain: trpA; tryptophan synthase beta chain: trpB; tryptophan synthase beta chain: RWV98_16825.
